Downstream signaling of activated FGFR1

Organism: Rattus norvegicus
Source: Reactome R-RNO-5654687

Inferred computationally, by protein orthology, from the curated human pathway; names of forms and residue numbers follow that pathway's proteins.

Parent pathway: Signaling by FGFR1
Child pathways:
- SHC-mediated cascade:FGFR1
- PI-3K cascade:FGFR1
- FRS-mediated FGFR1 signaling
- Phospholipase C-mediated cascade: FGFR1

PMID: 15863038, 8752212, 15863030, 10377388

Steps:

Step 1. Activated FGFR1 binds FLRT1,2,3
Inputs: Activated FGFR1 + FLRT1,2,3
Outputs: Activated FGFR1:FLRT
Takes place in: plasma membrane
Where:
  Activated FGFR1 = any of Activated FGFR1b homodimer, Activated FGFR1c homodimer, Activated FGFR1c bound to FGF23:Klotho
  Activated FGFR1b homodimer = complex of 2 FGFR1b-binding FGFs, HS, p-8Y-FGFR1b dimer
  FGFR1b-binding FGFs = any of FGF1, FGF2(143-288) (Fgf2), FGF3, FGF10, FGF22
  HS = heparan sulfate
  p-8Y-FGFR1b dimer = complex of 2 p-8Y-FGFR1b (Fgfr1)
  p-8Y-FGFR1b (Fgfr1): with O4'-phospho-L-tyrosine at 463, O4'-phospho-L-tyrosine at 583, O4'-phospho-L-tyrosine at 585, O4'-phospho-L-tyrosine at 653, O4'-phospho-L-tyrosine at 654, O4'-phospho-L-tyrosine at 730, O4'-phospho-L-tyrosine at 766, O4'-phospho-L-tyrosine at 776
  Activated FGFR1c homodimer = complex of 2 FGFR1c-binding FGFs, 2 p-8Y-FGFR1c (Fgfr1), HS
  FGFR1c-binding FGFs = any of FGF1, FGF2(143-288) (Fgf2), FGF4, FGF5-1, FGF6, FGF8-1, FGF9, FGF17-1, FGF20, GalNAc-T178-FGF23(25-251)
  GalNAc-T178-FGF23(25-251): with O-(N-acetylamino)galactosyl-L-threonine at 178
  p-8Y-FGFR1c (Fgfr1): with O4'-phospho-L-tyrosine at 463, O4'-phospho-L-tyrosine at 583, O4'-phospho-L-tyrosine at 585, O4'-phospho-L-tyrosine at 653, O4'-phospho-L-tyrosine at 654, O4'-phospho-L-tyrosine at 730, O4'-phospho-L-tyrosine at 766, O4'-phospho-L-tyrosine at 776
  Activated FGFR1c bound to FGF23:Klotho = complex of 2 p-8Y-FGFR1c (Fgfr1), HS, 2 Klotho bound to FGF23
  Klotho bound to FGF23 = complex of Klotho homodimer, FGF23(25-251)
  Klotho homodimer = complex of 2 Klotho
  Klotho = any of Membrane-bound Klotho homodimer, Secreted Klotho homodimer
  Membrane-bound Klotho homodimer = complex of 2 KL-1
  Secreted Klotho homodimer = complex of 2 KL-2
  FLRT1,2,3 = any of FLRT1, FLRT2, FLRT3
  Activated FGFR1:FLRT = complex of Activated FGFR1, FLRT1,2,3
PMID: 16872596, 20421966, 14688794
Follows, from another pathway: Autocatalytic phosphorylation of FGFR1b (in FGFR1b ligand binding and activation); Autocatalytic phosphorylation of FGFR1c (in FGFR1c ligand binding and activation); Autocatalytic phosphorylation of Klotho-bound FGFR1c (in FGFR1c and Klotho ligand binding and activation)

Members (sub-pathways included) (31): Fgf1, Fgf10, Fgf17, Fgf2, Fgf20, Fgf22, Fgf23, Fgf3, Fgf4, Fgf5, Fgf6, Fgf8, Fgf9, Fgfr1, Flrt1, Flrt2, Flrt3, Frs2, Frs3, Gab1, Grb2, Hras, Kl, Kras, Nras, Pik3ca, Pik3r1, Plcg1, Ptpn11, Shc1, Sos1